Lipid metabolism > lipid degradation > fatty acid degradation > glyoxylate cycle > aconitase
Erigeron canadensis, MapMan bin assignment (PLAZA 5.0)

Identifier: 5.7.3.6.2
Parent bin: Lipid metabolism > lipid degradation > fatty acid degradation > glyoxylate cycle

Genes assigned to this bin (3):
- ECA240G4391
- ECA240G0161
- ECA236G4397
